Organism: Flavihumibacter solisilvae. Proteins placed by automatic annotation (unreviewed entries).

Member: acyl phosphate:glycerol-3-phosphate acyltransferase (EC 2.3.1.275). Genes: plsY (OI18_15145, A0A0C1L1M0)
  an acyl phosphate + sn-glycerol 3-phosphate = a 1-acyl-sn-glycero-3-phosphate + phosphate [RHEA:34075]
Member: phosphate acyltransferase (EC 2.3.1.274). Genes: plsX (OI18_08325, A0A0C1IL72)
  a fatty acyl-[ACP] + phosphate = an acyl phosphate + holo-[ACP] [RHEA:42292]

Pathway: phospholipid metabolism (lipid metabolism) in Flavihumibacter solisilvae.
